Pathway: Glycosaminoglycan biosynthesis - chondroitin sulfate / dermatan sulfate - Vulpes vulpes (red fox)
KEGG pathway vvp00532
Organism: Vulpes vulpes (red fox) (Eukaryotes > Animals > Mammals > Carnivora)
Genes are placed on KEGG's reference pathway by orthology. The organism may not use every step.
Class: Metabolism > Glycan biosynthesis and metabolism

[Glycosaminoglycan biosynthesis, linkage tetrasaccharide (module M00057, complete in this genome)]
Step 1: [Protein]-L-serine => (Xyl)1 (Ser)1. UDP-D-xylose + [Protein]-L-serine <=> UDP + G00154 (R05925, EC 2.4.2.26). Catalysed by protein xylosyltransferase: XYLT2 (112917856), XYLT1 (112923234).
Step 2: (Xyl)1 (Ser)1 => (Gal)1 (Xyl)1 (Ser)1. UDP-D-galactose + G00154 <=> UDP + G00155 (R05926, EC 2.4.1.133). Catalysed by xylosylprotein 4-beta-galactosyltransferase: B4GALT7 (112932460).
Step 3: (Gal)1 (Xyl)1 (Ser)1 => (Gal)2 (Xyl)1 (Ser)1. UDP-D-galactose + G00155 <=> UDP + G00156 (R05927, EC 2.4.1.134). Catalysed by galactosylxylosylprotein 3-beta-galactosyltransferase: B3GALT6 (112926057).
Step 4: (Gal)2 (Xyl)1 (Ser)1 => (Gal)2 (GlcA)1 (Xyl)1 (Ser)1. UDP-D-glucuronate + G00156 <=> UDP + G00157 (R05928, EC 2.4.1.135). Catalysed by galactosylgalactosylxylosylprotein 3-beta-glucuronosyltransferase 3: B3GAT3 (112924375).

[Glycosaminoglycan biosynthesis, chondroitin sulfate backbone (module M00058, complete in this genome)]
Step 1: (Gal)2 (GlcA)1 (Xyl)1 (Ser)1 => (Gal)2 (GalNAc)1 (GlcA)1 (Xyl)1 (Ser)1. UDP-N-acetyl-D-galactosamine + G00157 <=> UDP + G00158 (R05929, EC 2.4.1.174). Catalysed by chondroitin sulfate N-acetylgalactosaminyltransferase 1/2: CSGALNACT2 (112913575), CSGALNACT1 (112916171).
Step 2: (Gal)2 (GalNAc)1 (GlcA)1 (Xyl)1 (Ser)1 => (Gal)2 (GalNAc)1 (GlcA)2 (Xyl)1 (Ser)1. UDP-D-glucuronate + G00158 <=> UDP + G00159 (R05931, EC 2.4.1.226). Catalysed by chondroitin polymerizing factor: CHPF (112922511); chondroitin polymerizing factor 2: CHPF2 (112916205); chondroitin sulfate synthase: CHSY3 (112917102), CHSY1 (112922352).
Step 3: (Gal)2 (GalNAc)1 (GlcA)2 (Xyl)1 (Ser)1 => (Gal)2 (GalNAc)2 (GlcA)2 (Xyl)1 (Ser)1. UDP-N-acetyl-D-galactosamine + G00159 <=> UDP + G00160 (R05932, EC 2.4.1.175). Catalysed by chondroitin polymerizing factor: CHPF; chondroitin sulfate synthase: CHSY3, CHSY1.

[Further reactions]
  Chondroitin <=> Dermatan (R04104, EC 5.1.3.19). Catalysed by chondroitin-glucuronate 5-epimerase: DSEL (112919317), DSE (112922775).

[Other genes on the map]
  CHST11 (112929038): carbohydrate sulfotransferase 11 [K01017; EC 2.8.2.5]
  CHST3 (112924101): carbohydrate sulfotransferase 3 [K01020; EC 2.8.2.17]
  UST (112919508): uronyl 2-sulfotransferase [K03193; EC 2.8.2.-]
  CHST12 (112929308): carbohydrate sulfotransferase 12 [K04742; EC 2.8.2.5]
  CHST7 (112907274): carbohydrate sulfotransferase 7 [K04743; EC 2.8.2.17]
  CHST14 (112919859): carbohydrate sulfotransferase 14 [K08105; EC 2.8.2.35]
  CHST15 (112928825): carbohydrate sulfotransferase 15 [K08106; EC 2.8.2.33]

[Modules complete in this genome]
  Glycosaminoglycan biosynthesis, linkage tetrasaccharide (M00057)
  Glycosaminoglycan biosynthesis, chondroitin sulfate backbone (M00058)
